# Pentose phosphate pathway - Pseudomonas alkylphenolica
KEGG pathway palk00030
Organism: Pseudomonas alkylphenolica (Prokaryotes > Bacteria > other Gammaproteobacteria > Pseudomonas)
Genes are placed on KEGG's reference pathway by orthology. The organism may not use every step.
Class: Metabolism > Carbohydrate metabolism

The pentose phosphate pathway is a process of glucose turnover that produces NADPH as reducing equivalents and pentoses as essential parts of nucleotides. There are two different phases in the pathway. One is irreversible oxidative phase in which glucose-6P is converted to ribulose-5P by oxidative decarboxylation, and NADPH is generated. The other is reversible non-oxidative phase in which phosphorylated sugars are interconverted to generate xylulose-5P, ribulose-5P, and ribose-5P. Phosphoribosyl pyrophosphate (PRPP) formed from ribose-5P is an activated compound used in the biosynthesis of histidine and purine/pyrimidine nucleotides. This pathway map also shows the Entner-Doudoroff pathway where 6-P-gluconate is dehydrated and then cleaved into pyruvate and glyceraldehyde-3P.

[Pentose phosphate pathway (Pentose phosphate cycle) (module M00004, complete in this genome)]
1) beta-D-Glucose 6-phosphate => D-Glucono-1,5-lactone 6-phosphate. beta-D-Glucose 6-phosphate + NADP+ <=> D-Glucono-1,5-lactone 6-phosphate + NADPH + H+ (R02736, EC 1.1.1.363, 1.1.1.49). Catalysed by glucose-6-phosphate 1-dehydrogenase: PSAKL28_42260, PSAKL28_29780, PSAKL28_52170. Alternatively: beta-D-Glucose 6-phosphate + NAD+ <=> D-Glucono-1,5-lactone 6-phosphate + NADH + H+ (R10907, EC 1.1.1.363). Catalysed by glucose-6-phosphate 1-dehydrogenase: PSAKL28_42260, PSAKL28_29780, PSAKL28_52170.
2) D-Glucono-1,5-lactone 6-phosphate => 6-Phospho-D-gluconate. D-Glucono-1,5-lactone 6-phosphate + H2O <=> 6-Phospho-D-gluconate (R02035, EC 3.1.1.31). Catalysed by 6-phosphogluconolactonase: PSAKL28_42250.
3) 6-Phospho-D-gluconate => D-Ribulose 5-phosphate. 6-Phospho-D-gluconate + NADP+ <=> D-Ribulose 5-phosphate + CO2 + NADPH + H+ (R01528, EC 1.1.1.44). Catalysed by 6-phosphogluconate dehydrogenase: PSAKL28_29790. Alternatively: 6-Phospho-D-gluconate + NAD+ <=> D-Ribulose 5-phosphate + CO2 + NADH + H+ (R10221, EC 1.1.1.343). Catalysed by 6-phosphogluconate dehydrogenase: PSAKL28_29790.
4) D-Ribulose 5-phosphate <=> D-Xylulose 5-phosphate (R01529, EC 5.1.3.1). Catalysed by ribulose-phosphate 3-epimerase: PSAKL28_04540, PSAKL28_23180.
5) From the product of step 3: D-Ribulose 5-phosphate <=> D-Ribose 5-phosphate. D-Ribose 5-phosphate <=> D-Ribulose 5-phosphate (R01056, EC 5.3.1.6). Catalysed by ribose 5-phosphate isomerase A: PSAKL28_02110.
6) D-Ribose 5-phosphate + D-Xylulose 5-phosphate <=> Sedoheptulose 7-phosphate + D-Glyceraldehyde 3-phosphate. Sedoheptulose 7-phosphate + D-Glyceraldehyde 3-phosphate <=> D-Ribose 5-phosphate + D-Xylulose 5-phosphate (R01641, EC 2.2.1.1). Catalysed by transketolase: PSAKL28_48580.
7) Sedoheptulose 7-phosphate + D-Glyceraldehyde 3-phosphate <=> D-Erythrose 4-phosphate + D-Fructose 6-phosphate (R08575, EC 2.2.1.2). Catalysed by transaldolase: PSAKL28_16680.
8) D-Erythrose 4-phosphate + D-Xylulose 5-phosphate <=> D-Fructose 6-phosphate + D-Glyceraldehyde 3-phosphate. D-Fructose 6-phosphate + D-Glyceraldehyde 3-phosphate <=> D-Erythrose 4-phosphate + D-Xylulose 5-phosphate (R01067, EC 2.2.1.1). Catalysed by transketolase: PSAKL28_48580.
9) D-Fructose 6-phosphate <=> alpha-D-Glucose 6-phosphate. alpha-D-Glucose 6-phosphate <=> D-Fructose 6-phosphate (R13199, EC 5.3.1.9). Catalysed by glucose-6-phosphate isomerase: PSAKL28_07440.
10) alpha-D-Glucose 6-phosphate <=> beta-D-Glucose 6-phosphate (R02739, EC 5.3.1.9). Catalysed by glucose-6-phosphate isomerase: PSAKL28_07440.

[Entner-Doudoroff pathway, glucose-6P => glyceraldehyde-3P + pyruvate (module M00008, complete in this genome)]
1) beta-D-Glucose 6-phosphate => D-Glucono-1,5-lactone 6-phosphate. Reaction R02736 (PSAKL28_42260, PSAKL28_29780, PSAKL28_52170), as in step 1 of module M00004.
2) D-Glucono-1,5-lactone 6-phosphate => 6-Phospho-D-gluconate. Reaction R02035 (PSAKL28_42250), as in step 2 of module M00004.
3) 6-Phospho-D-gluconate => 2-Dehydro-3-deoxy-6-phospho-D-gluconate. 6-Phospho-D-gluconate <=> 2-Dehydro-3-deoxy-6-phospho-D-gluconate + H2O (R02036, EC 4.2.1.12). Catalysed by phosphogluconate dehydratase: PSAKL28_42370.
4) 2-Dehydro-3-deoxy-6-phospho-D-gluconate <=> D-Glyceraldehyde 3-phosphate + Pyruvate (R05605, EC 4.1.2.14). Catalysed by 2-dehydro-3-deoxyphosphogluconate aldolase / (4S)-4-hydroxy-2-oxoglutarate aldolase: PSAKL28_42240.

[Further reactions]
* D-Fructose 1,6-bisphosphate <=> D-Glyceraldehyde 3-phosphate. D-Fructose 1,6-bisphosphate <=> Glycerone phosphate + D-Glyceraldehyde 3-phosphate (R01068, EC 4.1.2.13). Catalysed by fructose-bisphosphate aldolase, class II: PSAKL28_48530.
* D-Ribose 5-phosphate <=> 5-Phospho-alpha-D-ribose 1-diphosphate. ATP + D-Ribose 5-phosphate <=> AMP + 5-Phospho-alpha-D-ribose 1-diphosphate (R01049, EC 2.7.6.1). Catalysed by ribose-phosphate pyrophosphokinase: PSAKL28_45830, PSAKL28_25040.
* D-Xylulose 5-phosphate => D-Glyceraldehyde 3-phosphate. D-Xylulose 5-phosphate + Orthophosphate <=> Acetyl phosphate + D-Glyceraldehyde 3-phosphate + H2O (R01621, EC 4.1.2.9). Catalysed by xylulose-5-phosphate/fructose-6-phosphate phosphoketolase: PSAKL28_25090.
* D-Glyceraldehyde 3-phosphate => 3-Phospho-D-glycerate. D-Glyceraldehyde 3-phosphate + NADP+ + H2O <=> 3-Phospho-D-glycerate + NADPH + H+ (R01058, EC 1.2.1.9). Catalysed by glyceraldehyde-3-phosphate dehydrogenase (NADP+): PSAKL28_23480.
* D-Fructose 1,6-bisphosphate => D-Fructose 6-phosphate. D-Fructose 1,6-bisphosphate + H2O <=> D-Fructose 6-phosphate + Orthophosphate (R00762, EC 3.1.3.11). Catalysed by fructose-1,6-bisphosphatase I: PSAKL28_49330.
* alpha-D-Glucose 6-phosphate <=> beta-D-Fructose 6-phosphate (R02740, EC 5.3.1.9). Catalysed by glucose-6-phosphate isomerase: PSAKL28_07440.
* D-Gluconic acid => 6-Phospho-D-gluconate. ATP + D-Gluconic acid <=> ADP + 6-Phospho-D-gluconate (R01737, EC 2.7.1.12). Catalysed by gluconokinase: PSAKL28_23320.
* D-Gluconic acid <=> 2-Keto-D-gluconic acid. D-Gluconic acid + NADP+ <=> 2-Keto-D-gluconic acid + NADPH + H+ (R01739, EC 1.1.1.215). Catalysed by glyoxylate/hydroxypyruvate/2-ketogluconate reductase: PSAKL28_08480.
* D-Glycerate => 2-Phospho-D-glycerate. D-Glycerate + ATP <=> 2-Phospho-D-glycerate + ADP (R08572, EC 2.7.1.165). Catalysed by glycerate 2-kinase: PSAKL28_36920.
* D-Ribose <=> D-Ribose 5-phosphate. ATP + D-Ribose <=> ADP + D-Ribose 5-phosphate (R01051, EC 2.7.1.15). Catalysed by ribokinase: PSAKL28_19430.
* alpha-D-Ribose 1-phosphate <=> D-Ribose 5-phosphate (R01057, EC 5.4.2.2). Catalysed by phosphoglucomutase: PSAKL28_23100; phosphomannomutase / phosphoglucomutase: PSAKL28_51510.
* 2-Amino-2-deoxy-D-gluconate => 2-Dehydro-3-deoxy-D-gluconate. 2-Amino-2-deoxy-D-gluconate <=> 2-Dehydro-3-deoxy-D-gluconate + Ammonia (R01544, EC 4.3.1.9). Catalysed by glucosaminate ammonia-lyase: PSAKL28_45190.
* Deoxyribose <=> 2-Deoxy-D-ribose 5-phosphate. 2-Deoxy-D-ribose 5-phosphate + ADP <=> Deoxyribose + ATP (R02750, EC 2.7.1.15). Catalysed by ribokinase: PSAKL28_19430.
* D-Glucose => D-Glucono-1,5-lactone. D-Glucose + Ubiquinone <=> D-Glucono-1,5-lactone + Ubiquinol (R06620, EC 1.1.5.2). Catalysed by quinoprotein glucose dehydrogenase: PSAKL28_11070.
* D-Ribose 1,5-bisphosphate => 5-Phospho-alpha-D-ribose 1-diphosphate. D-Ribose 1,5-bisphosphate + ATP <=> 5-Phospho-alpha-D-ribose 1-diphosphate + ADP (R06836, EC 2.7.4.23). Catalysed by ribose 1,5-bisphosphokinase: PSAKL28_38090.

[Compounds on the reference map, across all species]
Pyruvate; D-Glucose; D-Fructose 6-phosphate; D-Ribose 5-phosphate; D-Glyceraldehyde 3-phosphate; 5-Phospho-alpha-D-ribose 1-diphosphate; D-Ribose; 3-Phospho-D-glycerate; D-Glucono-1,5-lactone; D-Ribulose 5-phosphate; 2-Dehydro-3-deoxy-D-gluconate; beta-D-Glucose; D-Xylulose 5-phosphate; D-Gluconic acid; D-Glycerate; D-Erythrose 4-phosphate; 6-Phospho-D-gluconate; D-Fructose 1,6-bisphosphate; D-Glyceraldehyde; alpha-D-Ribose 1-phosphate; 2-Phospho-D-glycerate; alpha-D-Glucose 6-phosphate; 2-Deoxy-D-ribose 1-phosphate; 2-Deoxy-D-ribose 5-phosphate; D-Ribose 1,5-bisphosphate; beta-D-Glucose 6-phosphate; D-Ribulose 1,5-bisphosphate; 6-Phospho-2-dehydro-D-gluconate; D-Glucono-1,5-lactone 6-phosphate; Deoxyribose; Sedoheptulose; 2-Amino-2-deoxy-D-gluconate; 2-Dehydro-3-deoxy-6-phospho-D-gluconate; Sedoheptulose 7-phosphate; D-arabino-Hex-3-ulose 6-phosphate; 2-Keto-D-gluconic acid; D-Glucosaminate-6-phosphate

[Modules complete in this genome]
* Pentose phosphate pathway (Pentose phosphate cycle) (M00004)
* PRPP biosynthesis, ribose-5P => PRPP (M00005)
* Pentose phosphate pathway, oxidative phase, glucose-6P => ribulose-5P (M00006)
* Pentose phosphate pathway, non-oxidative phase, fructose-6P => ribose-5P (M00007)
* Entner-Doudoroff pathway, glucose-6P => glyceraldehyde-3P + pyruvate (M00008)

[Related pathways]
* Glycolysis / Gluconeogenesis; Pentose and glucuronate interconversions; Galactose metabolism; Purine metabolism; Pyrimidine metabolism; Histidine metabolism; Glyoxylate and dicarboxylate metabolism; Vitamin B6 metabolism
